A KEGG organism pathway
Organism: Microterricola viridarii (Prokaryotes > Bacteria > Actinomycetota > Microterricola)
Derived from the reference map by orthology, which does not show that the pathway is active here.

## Reaction sequence 1
1) Acetyl-CoA <=> Acetyl phosphate. Acetyl-CoA + Orthophosphate <=> CoA + Acetyl phosphate (R00230, EC 2.3.1.8). Catalysed by phosphate acetyltransferase: AWU67_11750.
2) Acetyl phosphate <=> Acetate. ATP + Acetate <=> ADP + Acetyl phosphate (R00315, EC 2.7.2.1). Catalysed by acetate kinase: AWU67_11745.

## Further reactions
  L-Cysteate => Taurine. L-Cysteate <=> Taurine + CO2 (R01682, EC 4.1.1.15). Catalysed by glutamate decarboxylase: AWU67_14005.
  2-Oxoglutarate + Taurine => L-Glutamate + Sulfoacetaldehyde. Taurine + 2-Oxoglutarate <=> Sulfoacetaldehyde + L-Glutamate (R01684, EC 2.6.1.55). Catalysed by taurine---2-oxoglutarate transaminase: AWU67_16010.
  L-Alanine <=> Pyruvate. L-Alanine + NAD+ + H2O <=> Pyruvate + Ammonia + NADH + H+ (R00396, EC 1.4.1.1). Catalysed by alanine dehydrogenase: AWU67_02865.
  3-Sulfino-L-alanine => Hypotaurine. 3-Sulfino-L-alanine <=> Hypotaurine + CO2 (R02466, EC 4.1.1.15). Catalysed by glutamate decarboxylase: AWU67_14005.

## Compounds on the reference map, across all species
Pyruvate; Acetyl-CoA; L-Glutamate; 2-Oxoglutarate; Acetate; L-Alanine; Acetaldehyde; Sulfite; L-Cysteine; Acetyl phosphate; Taurine; L-Cysteate; Hypotaurine; Sulfoacetaldehyde; 3-Sulfino-L-alanine; Cysteamine; Taurocyamine; N-Phosphotaurocyamine; Taurocholate; 2-Hydroxyethanesulfonate; 5-L-Glutamyl-taurine; Aminoacetaldehyde; Sulfoacetate; Sulfoacetyl-CoA

This pathway is Taurine and hypotaurine metabolism - Microterricola viridarii.
KEGG pathway mvd00430
Class: Metabolism > Metabolism of other amino acids

## Modules complete in this genome
  Phosphate acetyltransferase-acetate kinase pathway, acetyl-CoA => acetate (M00579)

## Related pathways
  Cysteine and methionine metabolism; Cyanoamino acid metabolism; Glutathione metabolism; Pyruvate metabolism; Sulfur metabolism
